L-valine biosynthesis in Prosthecochloris vibrioformis

Class: Amino-acid biosynthesis. Proteins placed by automatic annotation (unreviewed entries).

Sub-pathway: L-valine from pyruvate
Step 1 of 4: acetolactate synthase (EC 2.2.1.6). Genes: ilvN (FGF68_08190, A0A5C4RZ53), ilvB (FGF68_08185, A0A5C4RZ63)
  2 pyruvate + H(+) = (2S)-2-acetolactate + CO2 [RHEA:25249]
Step 2 of 4: ketol-acid reductoisomerase (NADP(+)) (EC 1.1.1.86); ketol-acid reductoisomerase [NAD(P)(+)] (EC 1.1.1.383). Genes: ilvC (FGF68_08195, A0A5C4RYL5)
  (2R)-2,3-dihydroxy-3-methylbutanoate + NADP(+) = (2S)-2-acetolactate + NADPH + H(+) [RHEA:22068]
  (2R,3R)-2,3-dihydroxy-3-methylpentanoate + NADP(+) = (S)-2-ethyl-2-hydroxy-3-oxobutanoate + NADPH + H(+) [RHEA:13493]
Step 3 of 4: dihydroxy-acid dehydratase (EC 4.2.1.9). Genes: ilvD (FGF68_08180, A0A5C4RY92)
  (2R)-2,3-dihydroxy-3-methylbutanoate = 3-methyl-2-oxobutanoate + H2O [RHEA:24809]
  (2R,3R)-2,3-dihydroxy-3-methylpentanoate = (S)-3-methyl-2-oxopentanoate + H2O [RHEA:27694]
Step 4 of 4: branched-chain-amino-acid transaminase (EC 2.6.1.42). Genes: ilvE (FGF68_03090, A0A5C4S190)
  L-leucine + 2-oxoglutarate = 4-methyl-2-oxopentanoate + L-glutamate [RHEA:18321]
  L-valine + 2-oxoglutarate = 3-methyl-2-oxobutanoate + L-glutamate [RHEA:24813]
  L-isoleucine + 2-oxoglutarate = (S)-3-methyl-2-oxopentanoate + L-glutamate [RHEA:24801]
